Fatty acid biosynthesis in Tuber magnatum

Class: Lipid metabolism. Proteins placed by automatic annotation (unreviewed entries).

Member: very-long-chain (3R)-3-hydroxyacyl-CoA dehydratase (EC 4.2.1.134). Genes: C7212DRAFT_316902 (A0A317SRI1)
  a very-long-chain (3R)-3-hydroxyacyl-CoA = a very-long-chain (2E)-enoyl-CoA + H2O [RHEA:45812]
Member: very-long-chain 3-oxoacyl-CoA reductase (EC 1.1.1.330). Genes: C7212DRAFT_298072 (A0A317SKI7)
  a very-long-chain (3R)-3-hydroxyacyl-CoA + NADP(+) = a very-long-chain 3-oxoacyl-CoA + NADPH + H(+) [RHEA:48680]
